DUMP biosynthesis in Asticcacaulis excentricus CB 48

Class: Pyrimidine metabolism. Proteins placed by automatic annotation (unreviewed entries).

Sub-pathway: dUMP from dCTP (dUTP route)
Step 2 of 2: dUTP diphosphatase (EC 3.6.1.23). Genes: dut (Astex_0060, E8RN01)
  dUTP + H2O = dUMP + diphosphate + H(+) [RHEA:10248]
